L-valine biosynthesis in Roseicyclus mahoneyensis

Class: Amino-acid biosynthesis. Proteins placed by automatic annotation (unreviewed entries).

Sub-pathway: L-valine from pyruvate
Step 1 of 4: acetolactate synthase (EC 2.2.1.6). Genes: C7455_101841 (A0A316GPJ5), C7455_101839 (A0A316GRW4)
  2 pyruvate + H(+) = (2S)-2-acetolactate + CO2 [RHEA:25249]
Step 2 of 4: ketol-acid reductoisomerase (NADP(+)) (EC 1.1.1.86); ketol-acid reductoisomerase [NAD(P)(+)] (EC 1.1.1.383). Genes: ilvC (C7455_103371, A0A316GML1)
  (2R)-2,3-dihydroxy-3-methylbutanoate + NADP(+) = (2S)-2-acetolactate + NADPH + H(+) [RHEA:22068]
  (2R,3R)-2,3-dihydroxy-3-methylpentanoate + NADP(+) = (S)-2-ethyl-2-hydroxy-3-oxobutanoate + NADPH + H(+) [RHEA:13493]
Step 3 of 4: dihydroxy-acid dehydratase (EC 4.2.1.9). Genes: ilvD (C7455_102193, A0A316GPR4)
  (2R,3R)-2,3-dihydroxy-3-methylpentanoate = (S)-3-methyl-2-oxopentanoate + H2O [RHEA:27694]
  (2R)-2,3-dihydroxy-3-methylbutanoate = 3-methyl-2-oxobutanoate + H2O [RHEA:24809]
Step 4 of 4: branched-chain-amino-acid transaminase (EC 2.6.1.42). Genes: ilvE (C7455_106218, A0A316GG52)
  L-isoleucine + 2-oxoglutarate = (S)-3-methyl-2-oxopentanoate + L-glutamate [RHEA:24801]
  L-valine + 2-oxoglutarate = 3-methyl-2-oxobutanoate + L-glutamate [RHEA:24813]
  L-leucine + 2-oxoglutarate = 4-methyl-2-oxopentanoate + L-glutamate [RHEA:18321]
